MapMan bin: DNA damage response > photoreactivation
Species: Oryza alta
Database: MapMan bin assignment (PLAZA 5.0)
Identifier: 14.9
Parent bin: DNA damage response
Child terms with annotated genes: DNA damage response > photoreactivation > 6-4-type photolyase (UVR3) (2); DNA damage response > photoreactivation > class II photolyase (PHR1) (2)

DNA damage response > photoreactivation > 6-4-type photolyase (UVR3) (2):
GWHGAZTO017083, GWHGAZTO068804

DNA damage response > photoreactivation > class II photolyase (PHR1) (2):
- GWHGAZTO007600
- GWHGAZTO060020
